A KEGG organism pathway
Organism: Rhodobacteraceae bacterium SC52 (Prokaryotes > Bacteria > Alphaproteobacteria > unclassified Paracoccaceae)
The steps and any description are KEGG's general ones. This genome's genes are matched to them by orthology.
Only part of this genome's gene assignments is listed here.

## Genes
* ligA (G5B39_06250): NAD-dependent DNA ligase LigA [K01972; EC 6.5.1.2]
* polA (G5B39_01485): DNA polymerase I [K02335; EC 2.7.7.7]
* G5B39_04480: ATP-dependent helicase [K03657; EC 5.6.2.4]
* G5B39_06725: UvrD-helicase domain-containing protein [K03657; EC 5.6.2.4]
* uvrA (G5B39_06930): excinuclease ABC subunit A [K03701]
* uvrB (G5B39_12335): excinuclease ABC subunit B [K03702]
* uvrC (G5B39_04375): excinuclease ABC subunit C [K03703]
* mfd (G5B39_10680): transcription-repair coupling factor [K03723; EC 5.6.2.4]

Name of this pathway: Nucleotide excision repair - Rhodobacteraceae bacterium SC52
KEGG pathway faq03420
Class: Genetic Information Processing > Replication and repair
